L-arginine biosynthesis in Longimycelium tulufanense

Class: Amino-acid biosynthesis. Proteins placed by automatic annotation (unreviewed entries).

Sub-pathway: N(2)-acetyl-L-ornithine from L-glutamate
Step 1 of 4: amino-acid N-acetyltransferase (EC 2.3.1.1); glutamate N-acetyltransferase (EC 2.3.1.35). Genes: argJ (GCM10012275_46440, A0A8J3CJA8)
  L-glutamate + acetyl-CoA = N-acetyl-L-glutamate + CoA + H(+) [RHEA:24292]
  N(2)-acetyl-L-ornithine + L-glutamate = N-acetyl-L-glutamate + L-ornithine [RHEA:15349]
Step 2 of 4: acetylglutamate kinase (EC 2.7.2.8). Genes: argB (GCM10012275_46450, A0A8J3CI36)
  N-acetyl-L-glutamate + ATP = N-acetyl-L-glutamyl 5-phosphate + ADP [RHEA:14629]
Step 3 of 4: N-acetyl-gamma-glutamyl-phosphate reductase (EC 1.2.1.38). Genes: argC (GCM10012275_46430, A0A8J3FX00)
  N-acetyl-L-glutamate 5-semialdehyde + phosphate + NADP(+) = N-acetyl-L-glutamyl 5-phosphate + NADPH + H(+) [RHEA:21588]
Step 4 of 4: acetylornithine transaminase (EC 2.6.1.11). Genes: argD (GCM10012275_46460, A0A8J3FXS2)
  N(2)-acetyl-L-ornithine + 2-oxoglutarate = N-acetyl-L-glutamate 5-semialdehyde + L-glutamate [RHEA:18049]

Sub-pathway: carbamoyl phosphate from bicarbonate
Step 1 of 1: carbamoyl-phosphate synthase (glutamine-hydrolyzing) (EC 6.3.5.5). Genes: carA (GCM10012275_46980, A0A8J3CIB1)
  hydrogencarbonate + L-glutamine + 2 ATP + H2O = carbamoyl phosphate + L-glutamate + 2 ADP + phosphate + 2 H(+) [RHEA:18633]
  L-glutamine + H2O = L-glutamate + NH4(+) [RHEA:15889]
Step 1 of 1: carbamoyl-phosphate synthase (glutamine-hydrolyzing) (EC 6.3.5.5); carbamoyl-phosphate synthase (ammonia) (EC 6.3.4.16). Genes: carB (GCM10012275_46990, A0A8J3CBT2)
  hydrogencarbonate + L-glutamine + 2 ATP + H2O = carbamoyl phosphate + L-glutamate + 2 ADP + phosphate + 2 H(+) [RHEA:18633]
  hydrogencarbonate + NH4(+) + 2 ATP = carbamoyl phosphate + 2 ADP + phosphate + 2 H(+) [RHEA:18029]

Sub-pathway: L-arginine from L-ornithine and carbamoyl phosphate
Step 2 of 3: argininosuccinate synthase (EC 6.3.4.5). Genes: argG (GCM10012275_46490, A0A8J3FVQ8)
  L-citrulline + L-aspartate + ATP = 2-(N(omega)-L-arginino)succinate + AMP + diphosphate + H(+) [RHEA:10932]
Step 3 of 3: argininosuccinate lyase (EC 4.3.2.1). Genes: argH (GCM10012275_46500, A0A8J3CFB3)
  2-(N(omega)-L-arginino)succinate = fumarate + L-arginine [RHEA:24020]

Not placed at a step:
Other members. Genes: argR (GCM10012275_46480, A0A8J3FYC2)
